# Vesicle trafficking > endocytic trafficking > ESCRT-mediated sorting > ESCRT-II complex > component VPS25

Organism: Triticum aestivum
Source: MapMan bin assignment (PLAZA 5.0)

Genes assigned to this bin (6):
LOC123061637, LOC123078706, LOC123063708, LOC123067031, LOC123070257, TraesCS3D03G1184100

Identifier: 22.4.1.2.2
Parent bin: Vesicle trafficking > endocytic trafficking > ESCRT-mediated sorting > ESCRT-II complex
